Glycine biosynthesis in Pediococcus cellicola

Class: Amino-acid biosynthesis. Proteins placed by automatic annotation (unreviewed entries).

Sub-pathway: glycine from L-serine
Step 1 of 1: glycine hydroxymethyltransferase (EC 2.1.2.1). Genes: glyA (IV80_GL001205, A0A0R2INT3)
  (6R)-5,10-methylene-5,6,7,8-tetrahydrofolate + glycine + H2O = (6S)-5,6,7,8-tetrahydrofolate + L-serine [RHEA:15481]
